Phenylacetate degradation in Nonomuraea rubra

Class: Aromatic compound metabolism. Proteins placed by automatic annotation (unreviewed entries).

Member: phenylacetate--CoA ligase (EC 6.2.1.30). Genes: HD593_002750 (A0A7X0NQY7)
  2-phenylacetate + ATP + CoA = phenylacetyl-CoA + AMP + diphosphate [RHEA:20956]
